XMP biosynthesis via de novo pathway in Flavobacterium humi

Class: Purine metabolism. Proteins placed by automatic annotation (unreviewed entries).

Sub-pathway: XMP from IMP
Step 1 of 1: IMP dehydrogenase (EC 1.1.1.205). Genes: guaB (E4635_08345, A0A4Z0LAC4)
  IMP + NAD(+) + H2O = XMP + NADH + H(+) [RHEA:11708]
